Regulon: AA17G00120 targets
Species: Aethionema arabicum
Database: PlantRegMap
Method: promoter scan with the factor's binding motif, no further support

Genes with the motif in their promoter (667):
AA57G00044, AA386G00001, AA54G00402, AA19G00150, AA53G00254, AA31G00228, AA21G00471, AA54G00038, AA39G00671, AA32G00672, AA44G00553, AA13G00055, AA87G00326, AA6G00031, AA55G00061, AA33G00255, AA32G00252, AA53G00329, AA46G00029, AA40G00246, AA26G00125, AA10G00294, AA19G00055, AA29G00302, AA44G00145,
AA30G00018, AA93G00124, AA55G00068, AA2G00147, AA102G00050, AA57G00157, AA30G00297, AA31G00462, AA115G00011, AA134G00044, AA57G00430, AA2G00034, AA40G00233, AA26G00350, AA2G00084, AA102G00217, AA53G00311, AA53G01110, AA39G00772, AA53G00819, AA61G00089, AA64G00022, AA53G01208, AA12G00171, AA31G00072,
AA40G00407, AA19G00077, AA53G01363, AA1225G00001, AA39G00479, AA184G00003, AA21G00534, AA37G00169, AA15G00293, AA40G00087, AA168G00007, AA46G00172, AA61G00083, AA453G00001, AA44G00277, AA10G00101, AA7G00061, AA4G00045, AA17G00109, AA65G00075, AA32G00405, AA3G00065, AA29G00070, AA44G00684, AA65G00115,
AA65G00093, AA32G00715, AA102G00083, AA39G00254, AA57G00354, AA54G00363, AA184G00004, AA48G00012, AA39G00078, AA90G00064, AA8G00092, AA32G00734, AA3G00047, AA21G00041, AA1G00059, AA88G00014, AA89G00057, AA40G00511, AA616G00001, AA40G00262, AA28G00035, AA57G00202, AA19G00290, AA87G00335, AA56G00052,
AA123G00024, AA40G00021, AA40G00463, AA39G00599, AA32G00730, AA32G00601, AA102G00151, AA18G00014, AA32G00293, AA87G00391, AA92G00003, AA123G00004, AA30G00154, AA32G00997, AA39G00412, AA26G00434, AA19G00357, AA147G00001, AA65G00277, AA39G00783, AA26G00506, AA53G01322, AA168G00002, AA54G00203, AA21G00263,
AA57G00502, AA53G01201, AA7G00054, AA57G00429, AA16G00033, AA32G00530, AA37G00123, AA19G00330, AA21G00441, AA185G00003, AA90G00019, AA34G00009, AA29G00212, AA33G00092, AA60G00251, AA23G00005, AA8G00081, AA95G00012, AA93G00098, AA60G00222, AA205G00001, AA31G00195, AA31G00154, AA27G00193, AA9G00188,
AA6G00342, AA462G00004, AA32G01215, AA21G00314, AA100G00008, AA1G00160, AA32G01208, AA29G00303, AA3G00268, AA40G00354, AA26G00018, AA306G00003, AA55G00008, AA6G00269, AA25G00134, AA44G00456, AA29G00034, AA40G00249, AA54G00426, AA38G00003, AA44G00706, AA39G00066, AA21G00567, AA30G00305, AA26G00266,
AA1G00068, AA32G01020, AA20G00014, AA32G00360, AA19G00307, AA19G00067, AA69G00033, AA69G00007, AA3G00277, AA3G00077, AA6G00289, AA17G00055, AA9G00049, AA61G00443, AA31G00865, AA15G00157, AA40G00360, AA44G00031, AA33G00354, AA17G00056, AA371G00007, AA39G00231, AA14G00018, AA7G00066, AA4G00312,
AA46G00202, AA25G00151, AA44G00165, AA4G00041, AA56G00019, AA10G00290, AA8G00124, AA26G00806, AA31G00232, AA33G00240, AA33G00073, AA26G00703, AA4G00207, AA64G00025, AA2G00108, AA2134G00001, AA120G00001, AA94G00013, AA54G00257, AA35G00017, AA20G00096, AA23G00104, AA4G00161, AA172G00003, AA192G00005,
AA116G00013, AA32G01064, AA883G00001, AA61G00466, AA21G00233, AA9G00183, AA452G00006, AA60G00226, AA102G00214, AA26G00109, AA39G00596, AA87G00199, AA5G00276, AA476G00001, AA19G00365, AA44G00386, AA54G00219, AA26G00734, AA21G00414, AA23G00063, AA54G00007, AA96G00122, AA54G00425, AA21G00322, AA123G00078,
AA32G00958, AA50G00029, AA87G00087, AA13G00009, AA39G00704, AA1268G00001, AA329G00004, AA134G00001, AA4G00291, AA39G00382, AA14G00096, AA12G00010, AA4G00023, AA44G00046, AA336G00004, AA35G00004, AA54G00199, AA27G00036, AA40G00666, AA57G00306, AA53G01177, AA65G00346, AA4G00020, AA57G00185, AA168G00005,
AA32G01088, AA88G00015, AA3G00027, AA2G00146, AA39G00021, AA2G00222, AA5G00278, AA57G00118, AA21G00481, AA29G00298, AA32G00948, AA53G01239, AA39G00131, AA111G00006, AA32G00105, AA8G00155, AA9G00085, AA129G00015, AA33G00193, AA39G00253, AA30G00332, AA44G00622, AA32G00253, AA102G00279, AA96G00168,
AA204G00008, AA54G00401, AA8G00274, AA54G00321, AA40G00188, AA53G00846, AA62G00059, AA32G01155, AA53G01047, AA15G00131, AA96G00073, AA19G00331, AA74G00015, AA61G00375, AA198G00019, AA26G00614, AA30G00251, AA11G00106, AA295G00001, AA61G00385, AA10G00297, AA44G00042, AA53G00934, AA18G00140, AA61G00240,
AA13G00144, AA19G00173, AA87G00327, AA93G00123, AA57G00031, AA65G00215, AA15G00281, AA57G00066, AA96G00011, AA31G00218, AA17G00114, AA19G00286, AA12G00168, AA26G00340, AA207G00004, AA19G00292, AA26G00199, AA135G00007, AA8G00111, AA40G00321, AA54G00356, AA20G00099, AA543G00002, AA57G00048, AA87G00084,
AA53G01154, AA44G00345, AA4G00321, AA305G00005, AA14G00050, AA29G00265, AA31G00463, AA16G00043, AA89G00017, AA10G00438, AA19G00438, AA44G00007, AA16G00085, AA61G00398, AA44G00610, AA13G00039, AA31G00868, AA21G00259, AA52G00040, AA31G00115, AA32G01193, AA53G00447, AA37G00170, AA21G00053, AA31G00223,
AA26G00104, AA32G00458, AA60G00054, AA61G00173, AA32G00855, AA32G00682, AA60G00006, AA21G00019, AA39G00232, AA33G00338, AA60G00153, AA29G00029, AA31G00405, AA19G00232, AA7G00052, AA15G00127, AA65G00263, AA87G00019, AA4G00098, AA26G00264, AA39G00016, AA33G00205, AA3G00237, AA46G00144, AA65G00292,
AA9G00152, AA61G00391, AA63G00044, AA44G00516, AA2G00167, AA30G00203, AA61G00305, AA32G00368, AA26G00230, AA26G00461, AA31G00392, AA57G00365, AA15G00282, AA26G00733, AA32G00473, AA31G00506, AA26G00685, AA31G00845, AA9G00200, AA65G00153, AA40G00211, AA39G00763, AA198G00008, AA54G00418, AA39G00647,
AA32G00382, AA21G00015, AA44G00321, AA61G00475, AA50G00010, AA57G00208, AA61G00118, AA39G00693, AA101G00001, AA26G00310, AA44G00528, AA39G00578, AA135G00003, AA61G00082, AA13G00028, AA38G00054, AA39G00779, AA13G00124, AA93G00037, AA24G00045, AA40G00107, AA91G00003, AA17G00091, AA37G00163, AA54G00256,
AA39G00603, AA10G00298, AA386G00002, AA32G00021, AA11G00108, AA19G00202, AA223G00003, AA53G00007, AA102G00084, AA31G00796, AA61G00467, AA54G00265, AA57G00209, AA60G00105, AA49G00048, AA53G01202, AA54G00387, AA288G00003, AA23G00056, AA105G00007, AA19G00262, AA53G00467, AA26G00526, AA15G00068, AA1219G00001,
AA53G00816, AA87G00325, AA93G00081, AA232G00005, AA39G00195, AA39G00736, AA93G00020, AA21G00217, AA366G00002, AA65G00361, AA38G00025, AA291G00001, AA4G00136, AA12G00065, AA76G00026, AA166G00012, AA39G00188, AA33G00223, AA8G00004, AA30G00328, AA97G00007, AA31G00770, AA44G00144, AA10G00247, AA37G00089,
AA61G00063, AA3G00209, AA10G00073, AA61G00264, AA44G00214, AA79G00007, AA42G00009, AA40G00250, AA53G00523, AA93G00216, AA31G00669, AA32G00112, AA57G00032, AA30G00064, AA18G00242, AA5G00097, AA53G00911, AA32G00973, AA324G00004, AA9G00105, AA32G00998, AA10G00326, AA290G00006, AA39G00373, AA10G00439,
AA46G00174, AA38G00029, AA129G00011, AA53G01178, AA44G00549, AA29G00268, AA23G00010, AA30G00300, AA13G00038, AA96G00136, AA65G00267, AA44G00502, AA77G00009, AA10G00271, AA61G00295, AA26G00419, AA25G00055, AA21G00477, AA39G00430, AA60G00031, AA7G00130, AA168G00003, AA19G00315, AA53G01004, AA5G00248,
AA18G00058, AA1G00146, AA53G01402, AA8G00019, AA52G00063, AA32G00197, AA53G01278, AA43G00083, AA21G00566, AA23G00006, AA304G00010, AA33G00142, AA19G00350, AA30G00235, AA31G00566, AA31G00320, AA53G01180, AA12G00221, AA31G00607, AA32G00447, AA15G00278, AA32G00245, AA80G00011, AA1G00173, AA31G00881,
AA8G00108, AA26G00523, AA90G00040, AA6G00210, AA40G00146, AA8G00364, AA93G00023, AA65G00260, AA31G00730, AA19G00053, AA10G00178, AA168G00034, AA4G00261, AA21G00301, AA29G00089, AA26G00124, AA89G00018, AA30G00225, AA53G00443, AA36G00050, AA31G00603, AA32G00637, AA6G00216, AA11G00109, AA53G00824,
AA16G00042, AA90G00031, AA3G00269, AA18G00241, AA53G00336, AA31G00598, AA44G00525, AA40G00232, AA54G00240, AA46G00046, AA19G00129, AA93G00121, AA54G00352, AA39G00528, AA19G00148, AA8G00224, AA9G00001, AA96G00160, AA45G00011, AA119G00001, AA9G00177, AA18G00229, AA320G00003, AA784G00001, AA168G00036,
AA1G00172, AA55G00064, AA31G00788, AA3G00154, AA31G00301, AA102G00282, AA19G00167, AA6G00337, AA61G00163, AA84G00014, AA19G00317, AA19G00038, AA215G00005, AA4G00080, AA53G01207, AA8G00115, AA61G00129, AA9G00179, AA54G00086, AA5G00002, AA53G01376, AA31G00059, AA19G00084, AA44G00142, AA76G00023,
AA61G00429, AA40G00293, AA85G00014, AA65G00284, AA65G00063, AA5G00050, AA74G00016, AA39G00517, AA1G00131, AA10G00449, AA63G00003, AA30G00028, AA21G00066, AA3G00041, AA87G00334, AA27G00175, AA39G00788
